Organism: Trichomalopsis sarcophagae. Proteins placed by automatic annotation (unreviewed entries).

Sub-pathway: L-glutamate from 2-oxoglutarate and L-glutamine (NAD(+) route)
Step 1 of 1: glutamate synthase (NADH) (EC 1.4.1.14). Genes: TSAR_002428 (A0A232F2M1)
  2 L-glutamate + NAD(+) = L-glutamine + 2-oxoglutarate + NADH + H(+) [RHEA:13753]

Pathway: L-glutamate biosynthesis via GLT pathway (amino-acid biosynthesis) in Trichomalopsis sarcophagae.
